Phospholipid biosynthesis in Peptostreptococcus CBA3647

Genome GCF_027125355.1 (Clostridia); 5 of 8 orthologous groups present.

- PlsC, 1-acyl-sn-glycerol-3-phosphate acyltransferase (COG0204; EC 2.3.1.51): O0R46_RS04490 (WP_269312392.1, 202 aa)
  a 1-acyl-sn-glycero-3-phosphate + an acyl-CoA = a 1,2-diacyl-sn-glycero-3-phosphate + CoA
- CdsA, CDP-diglyceride synthetase (COG0575; EC 2.7.7.41): O0R46_RS04345 (WP_269312362.1, 261 aa)
  a 1,2-diacyl-sn-glycero-3-phosphate + CTP + H(+) = a CDP-1,2-diacyl-sn-glycerol + diphosphate
- Cls, Phosphatidylserine/phosphatidylglycerophosphate/cardiolipin synthase (COG1502; EC 2.7.8.8): O0R46_RS01870 (WP_269311915.1, 531 aa), O0R46_RS03575 (WP_269312207.1, 522 aa), O0R46_RS08365 (WP_269311300.1, 469 aa)
  a CDP-1,2-diacyl-sn-glycerol + L-serine = a 1,2-diacyl-sn-glycero-3-phospho-L-serine + CMP + H(+)
- PgsA, Phosphatidylglycerophosphate synthase (COG0558; EC 2.7.8.5): O0R46_RS04180 (WP_269312329.1, 179 aa)
  a CDP-1,2-diacyl-sn-glycerol + sn-glycerol 3-phosphate = a 1,2-diacyl-sn-glycero-3-phospho-(1'-sn-glycero-3'-phosphate) + CMP + H(+)
- PgpB, Membrane-associated phospholipid phosphatase (COG0671; EC 3.1.3.27): O0R46_RS04620 (WP_269312419.1, 180 aa)
  a 1,2-diacyl-sn-glycero-3-phospho-(1'-sn-glycero-3'-phosphate) + H2O = a 1,2-diacyl-sn-glycero-3-phospho-(1'-sn-glycerol) + phosphate
Not found in this genome: PlsB (COG2937), Psd (COG0688), PgpA (COG1267)
